L-threonine biosynthesis in Zunongwangia profunda SM-A87

Class: Amino-acid biosynthesis. Proteins placed by automatic annotation (unreviewed entries).

Sub-pathway: L-threonine from L-aspartate
Step 1 of 5: aspartate kinase (EC 2.7.2.4). Genes: ZPR_2577 (D5BEE1), ZPR_0465 (D5BEU4)
  L-aspartate + ATP = 4-phospho-L-aspartate + ADP [RHEA:23776]
Step 1 of 5: aspartate kinase (EC 2.7.2.4); homoserine dehydrogenase (EC 1.1.1.3). Genes: ZPR_2267 (D5BBZ2), ZPR_3623 (D5BKM1)
  L-aspartate + ATP = 4-phospho-L-aspartate + ADP [RHEA:23776]
  L-homoserine + NAD(+) = L-aspartate 4-semialdehyde + NADH + H(+) [RHEA:15757]
  L-homoserine + NADP(+) = L-aspartate 4-semialdehyde + NADPH + H(+) [RHEA:15761]
Step 2 of 5: aspartate-semialdehyde dehydrogenase (EC 1.2.1.11). Genes: asd (ZPR_4613, D5BDK7)
  L-aspartate 4-semialdehyde + phosphate + NADP(+) = 4-phospho-L-aspartate + NADPH + H(+) [RHEA:24284]
Step 4 of 5: homoserine kinase (EC 2.7.1.39). Genes: thrB (ZPR_2268, D5BBZ3)
  L-homoserine + ATP = O-phospho-L-homoserine + ADP + H(+) [RHEA:13985]
Step 5 of 5: threonine synthase (EC 4.2.3.1). Genes: ZPR_2269 (D5BBZ4)
  O-phospho-L-homoserine + H2O = L-threonine + phosphate [RHEA:10840]
